Urate degradation in Ramlibacter tataouinensis

Class: Purine metabolism. Proteins placed by automatic annotation (unreviewed entries).

Other members. Genes: UC35_05225 (A0A127JR20)
